L-homocysteine biosynthesis in Nesterenkonia alkaliphila

Class: Amino-acid biosynthesis. Proteins placed by automatic annotation (unreviewed entries).

Sub-pathway: L-homocysteine from S-adenosyl-L-homocysteine
Step 1 of 1: adenosylhomocysteinase (EC 3.13.2.1). Genes: ahcY (GNZ21_00275, A0A7K1UEE5)
  S-adenosyl-L-homocysteine + H2O = L-homocysteine + adenosine [RHEA:21708]
